FANhyb_rscf00000917.1.g00008.1 targets
Fragaria x ananassa, PlantRegMap

Method: promoter scan with the factor's binding motif, no further support

Genes with the motif in their promoter (308):
FANhyb_icon00000733_a.1.g00001.1, FANhyb_icon00001078_a.1.g00001.1, FANhyb_icon00001362_a.1.g00001.1, FANhyb_icon00001659_a.1.g00001.1, FANhyb_icon00002058_a.1.g00001.1, FANhyb_icon00002131_a.1.g00001.1, FANhyb_icon00002155_a.1.g00001.1, FANhyb_icon00002638_a.1.g00001.1, FANhyb_icon00003161_a.1.g00001.1, FANhyb_icon00003196_a.1.g00001.1, FANhyb_icon00003334_a.1.g00001.1, FANhyb_icon00003952_a.1.g00001.1, FANhyb_icon00004346_a.1.g00001.1, FANhyb_icon00004435_a.1.g00001.1, FANhyb_icon00004505_a.1.g00001.1, FANhyb_icon00004878_a.1.g00001.1, FANhyb_icon00005025_a.1.g00001.1, FANhyb_icon00006042_a.1.g00001.1, FANhyb_icon00006083_a.1.g00001.1, FANhyb_icon00006600_a.1.g00001.1, FANhyb_icon00006804_a.1.g00001.1, FANhyb_icon00007100_a.1.g00001.1, FANhyb_icon00007158_a.1.g00001.1, FANhyb_icon00007372_a.1.g00001.1, FANhyb_icon00007644_a.1.g00001.1,
FANhyb_icon00008068_a.1.g00001.1, FANhyb_icon00009343_a.1.g00001.1, FANhyb_icon00009897_a.1.g00001.1, FANhyb_icon00010332_a.1.g00001.1, FANhyb_icon00010336_a.1.g00001.1, FANhyb_icon00010433_a.1.g00001.1, FANhyb_icon00011557_a.1.g00001.1, FANhyb_icon00013560_a.1.g00001.1, FANhyb_icon00014569_a.1.g00001.1, FANhyb_icon00015165_a.1.g00001.1, FANhyb_icon00016131_a.1.g00001.1, FANhyb_icon00018474_a.1.g00001.1, FANhyb_icon00019686_a.1.g00001.1, FANhyb_icon00019829_a.1.g00001.1, FANhyb_icon00020907_a.1.g00001.1, FANhyb_icon00021477_a.1.g00001.1, FANhyb_icon00022132_a.1.g00001.1, FANhyb_icon00022488_a.1.g00001.1, FANhyb_icon00022524_a.1.g00001.1, FANhyb_icon00025262_a.1.g00001.1, FANhyb_icon00025559_a.1.g00001.1, FANhyb_icon00026111_a.1.g00001.1, FANhyb_icon00030874_a.1.g00001.1, FANhyb_icon00031049_a.1.g00001.1, FANhyb_icon00033626_a.1.g00001.1,
FANhyb_icon00034468_a.1.g00001.1, FANhyb_icon00034752_a.1.g00001.1, FANhyb_icon00036477_a.1.g00001.1, FANhyb_icon00039157_a.1.g00001.1, FANhyb_icon00039339_a.1.g00001.1, FANhyb_icon00039751_a.1.g00001.1, FANhyb_icon00040129_a.1.g00001.1, FANhyb_icon00042517_a.1.g00001.1, FANhyb_icon00043487_a.1.g00001.1, FANhyb_icon00043820_a.1.g00001.1, FANhyb_icon00044288_a.1.g00001.1, FANhyb_icon00047904_a.1.g00001.1, FANhyb_icon00049276_a.1.g00001.1, FANhyb_icon00051524_a.1.g00001.1, FANhyb_icon00054335_a.1.g00001.1, FANhyb_icon16821299_s.1.g00001.1, FANhyb_icon17390086_s.1.g00001.1, FANhyb_icon17850707_s.1.g00001.1, FANhyb_icon18188685_s.1.g00001.1, FANhyb_icon18771023_s.1.g00001.1, FANhyb_icon18823673_o.1.g00001.1, FANhyb_icon19375855_s.1.g00001.1, FANhyb_icon19703515_s.1.g00001.1, FANhyb_icon20085933_s.1.g00001.1, FANhyb_icon20211909_s.1.g00001.1,
FANhyb_icon20298171_s.1.g00001.1, FANhyb_icon20312477_s.1.g00001.1, FANhyb_icon20368677_s.1.g00001.1, FANhyb_icon20466865_s.1.g00001.1, FANhyb_iscf00179985_s.1.g00001.1, FANhyb_rscf00000002.1.g00022.1, FANhyb_rscf00000002.1.g00049.1, FANhyb_rscf00000003.1.g00007.1, FANhyb_rscf00000011.1.g00037.1, FANhyb_rscf00000017.1.g00002.1, FANhyb_rscf00000022.1.g00009.1, FANhyb_rscf00000022.1.g00018.1, FANhyb_rscf00000026.1.g00031.1, FANhyb_rscf00000031.1.g00025.1, FANhyb_rscf00000035.1.g00005.1, FANhyb_rscf00000036.1.g00028.1, FANhyb_rscf00000040.1.g00031.1, FANhyb_rscf00000043.1.g00010.1, FANhyb_rscf00000043.1.g00012.1, FANhyb_rscf00000043.1.g00013.1, FANhyb_rscf00000046.1.g00004.1, FANhyb_rscf00000049.1.g00006.1, FANhyb_rscf00000055.1.g00003.1, FANhyb_rscf00000056.1.g00017.1, FANhyb_rscf00000056.1.g00018.1,
FANhyb_rscf00000057.1.g00018.1, FANhyb_rscf00000063.1.g00003.1, FANhyb_rscf00000063.1.g00004.1, FANhyb_rscf00000080.1.g00022.1, FANhyb_rscf00000081.1.g00022.1, FANhyb_rscf00000088.1.g00006.1, FANhyb_rscf00000089.1.g00006.1, FANhyb_rscf00000092.1.g00009.1, FANhyb_rscf00000096.1.g00020.1, FANhyb_rscf00000097.1.g00010.1, FANhyb_rscf00000113.1.g00021.1, FANhyb_rscf00000122.1.g00002.1, FANhyb_rscf00000128.1.g00014.1, FANhyb_rscf00000129.1.g00012.1, FANhyb_rscf00000139.1.g00016.1, FANhyb_rscf00000144.1.g00010.1, FANhyb_rscf00000169.1.g00014.1, FANhyb_rscf00000173.1.g00001.1, FANhyb_rscf00000178.1.g00013.1, FANhyb_rscf00000188.1.g00006.1, FANhyb_rscf00000192.1.g00020.1, FANhyb_rscf00000193.1.g00002.1, FANhyb_rscf00000197.1.g00011.1, FANhyb_rscf00000197.1.g00012.1, FANhyb_rscf00000201.1.g00006.1,
FANhyb_rscf00000222.1.g00005.1, FANhyb_rscf00000230.1.g00004.1, FANhyb_rscf00000236.1.g00009.1, FANhyb_rscf00000240.1.g00002.1, FANhyb_rscf00000245.1.g00007.1, FANhyb_rscf00000252.1.g00004.1, FANhyb_rscf00000252.1.g00005.1, FANhyb_rscf00000257.1.g00001.1, FANhyb_rscf00000257.1.g00011.1, FANhyb_rscf00000260.1.g00008.1, FANhyb_rscf00000261.1.g00004.1, FANhyb_rscf00000283.1.g00006.1, FANhyb_rscf00000283.1.g00007.1, FANhyb_rscf00000306.1.g00011.1, FANhyb_rscf00000309.1.g00007.1, FANhyb_rscf00000321.1.g00007.1, FANhyb_rscf00000331.1.g00001.1, FANhyb_rscf00000333.1.g00009.1, FANhyb_rscf00000346.1.g00013.1, FANhyb_rscf00000350.1.g00006.1, FANhyb_rscf00000359.1.g00010.1, FANhyb_rscf00000363.1.g00011.1, FANhyb_rscf00000365.1.g00005.1, FANhyb_rscf00000368.1.g00010.1, FANhyb_rscf00000370.1.g00007.1,
FANhyb_rscf00000371.1.g00002.1, FANhyb_rscf00000416.1.g00006.1, FANhyb_rscf00000418.1.g00012.1, FANhyb_rscf00000430.1.g00006.1, FANhyb_rscf00000431.1.g00002.1, FANhyb_rscf00000435.1.g00002.1, FANhyb_rscf00000439.1.g00001.1, FANhyb_rscf00000451.1.g00002.1, FANhyb_rscf00000478.1.g00008.1, FANhyb_rscf00000489.1.g00008.1, FANhyb_rscf00000492.1.g00003.1, FANhyb_rscf00000497.1.g00004.1, FANhyb_rscf00000498.1.g00005.1, FANhyb_rscf00000509.1.g00007.1, FANhyb_rscf00000509.1.g00008.1, FANhyb_rscf00000514.1.g00005.1, FANhyb_rscf00000515.1.g00003.1, FANhyb_rscf00000522.1.g00006.1, FANhyb_rscf00000523.1.g00009.1, FANhyb_rscf00000524.1.g00008.1, FANhyb_rscf00000527.1.g00010.1, FANhyb_rscf00000561.1.g00007.1, FANhyb_rscf00000562.1.g00007.1, FANhyb_rscf00000563.1.g00005.1, FANhyb_rscf00000563.1.g00006.1,
FANhyb_rscf00000583.1.g00004.1, FANhyb_rscf00000586.1.g00004.1, FANhyb_rscf00000597.1.g00005.1, FANhyb_rscf00000615.1.g00005.1, FANhyb_rscf00000627.1.g00001.1, FANhyb_rscf00000635.1.g00003.1, FANhyb_rscf00000666.1.g00007.1, FANhyb_rscf00000706.1.g00004.1, FANhyb_rscf00000709.1.g00006.1, FANhyb_rscf00000709.1.g00007.1, FANhyb_rscf00000713.1.g00006.1, FANhyb_rscf00000715.1.g00002.1, FANhyb_rscf00000716.1.g00003.1, FANhyb_rscf00000716.1.g00004.1, FANhyb_rscf00000736.1.g00006.1, FANhyb_rscf00000748.1.g00002.1, FANhyb_rscf00000795.1.g00007.1, FANhyb_rscf00000798.1.g00001.1, FANhyb_rscf00000798.1.g00002.1, FANhyb_rscf00000800.1.g00007.1, FANhyb_rscf00000800.1.g00008.1, FANhyb_rscf00000809.1.g00008.1, FANhyb_rscf00000845.1.g00002.1, FANhyb_rscf00000849.1.g00005.1, FANhyb_rscf00000862.1.g00001.1,
FANhyb_rscf00000873.1.g00005.1, FANhyb_rscf00000913.1.g00001.1, FANhyb_rscf00000918.1.g00007.1, FANhyb_rscf00000937.1.g00001.1, FANhyb_rscf00000937.1.g00002.1, FANhyb_rscf00000956.1.g00005.1, FANhyb_rscf00000957.1.g00005.1, FANhyb_rscf00000962.1.g00003.1, FANhyb_rscf00000980.1.g00001.1, FANhyb_rscf00001006.1.g00003.1, FANhyb_rscf00001014.1.g00003.1, FANhyb_rscf00001023.1.g00002.1, FANhyb_rscf00001023.1.g00004.1, FANhyb_rscf00001032.1.g00003.1, FANhyb_rscf00001033.1.g00002.1, FANhyb_rscf00001069.1.g00004.1, FANhyb_rscf00001083.1.g00001.1, FANhyb_rscf00001090.1.g00004.1, FANhyb_rscf00001181.1.g00001.1, FANhyb_rscf00001223.1.g00002.1, FANhyb_rscf00001238.1.g00003.1, FANhyb_rscf00001261.1.g00002.1, FANhyb_rscf00001261.1.g00003.1, FANhyb_rscf00001302.1.g00003.1, FANhyb_rscf00001356.1.g00001.1,
FANhyb_rscf00001431.1.g00001.1, FANhyb_rscf00001445.1.g00002.1, FANhyb_rscf00001445.1.g00003.1, FANhyb_rscf00001517.1.g00003.1, FANhyb_rscf00001517.1.g00004.1, FANhyb_rscf00001567.1.g00001.1, FANhyb_rscf00001801.1.g00001.1, FANhyb_rscf00001852.1.g00001.1, FANhyb_rscf00001861.1.g00001.1, FANhyb_rscf00001861.1.g00002.1, FANhyb_rscf00001893.1.g00001.1, FANhyb_rscf00001955.1.g00001.1, FANhyb_rscf00002118.1.g00001.1, FANhyb_rscf00002211.1.g00002.1, FANhyb_rscf00002267.1.g00002.1, FANhyb_rscf00002320.1.g00003.1, FANhyb_rscf00002359.1.g00003.1, FANhyb_rscf00002478.1.g00001.1, FANhyb_rscf00002499.1.g00001.1, FANhyb_rscf00002544.1.g00001.1, FANhyb_rscf00002582.1.g00001.1, FANhyb_rscf00002601.1.g00001.1, FANhyb_rscf00002704.1.g00001.1, FANhyb_rscf00002704.1.g00002.1, FANhyb_rscf00002712.1.g00002.1,
FANhyb_rscf00002717.1.g00002.1, FANhyb_rscf00002741.1.g00001.1, FANhyb_rscf00002741.1.g00002.1, FANhyb_rscf00002898.1.g00001.1, FANhyb_rscf00002956.1.g00001.1, FANhyb_rscf00003090.1.g00001.1, FANhyb_rscf00003133.1.g00001.1, FANhyb_rscf00003133.1.g00002.1, FANhyb_rscf00003468.1.g00001.1, FANhyb_rscf00003766.1.g00001.1, FANhyb_rscf00003809.1.g00001.1, FANhyb_rscf00003990.1.g00001.1, FANhyb_rscf00004044.1.g00001.1, FANhyb_rscf00004092.1.g00001.1, FANhyb_rscf00004137.1.g00001.1, FANhyb_rscf00004141.1.g00001.1, FANhyb_rscf00004368.1.g00001.1, FANhyb_rscf00004375.1.g00001.1, FANhyb_rscf00004411.1.g00001.1, FANhyb_rscf00004437.1.g00002.1, FANhyb_rscf00004483.1.g00001.1, FANhyb_rscf00004501.1.g00001.1, FANhyb_rscf00004501.1.g00002.1, FANhyb_rscf00004529.1.g00001.1, FANhyb_rscf00004555.1.g00001.1,
FANhyb_rscf00004593.1.g00001.1, FANhyb_rscf00004647.1.g00001.1, FANhyb_rscf00004647.1.g00002.1, FANhyb_rscf00004764.1.g00001.1, FANhyb_rscf00004839.1.g00001.1, FANhyb_rscf00004886.1.g00001.1, FANhyb_rscf00004934.1.g00002.1, FANhyb_rscf00004945.1.g00001.1, FANhyb_rscf00005024.1.g00001.1, FANhyb_rscf00005091.1.g00001.1, FANhyb_rscf00005503.1.g00001.1, FANhyb_rscf00005505.1.g00001.1, FANhyb_rscf00005637.1.g00001.1, FANhyb_rscf00005740.1.g00001.1, FANhyb_rscf00005746.1.g00001.1, FANhyb_rscf00006000.1.g00002.1, FANhyb_rscf00006050.1.g00001.1, FANhyb_rscf00006320.1.g00001.1, FANhyb_rscf00006416.1.g00001.1, FANhyb_rscf00006459.1.g00001.1, FANhyb_rscf00006517.1.g00001.1, FANhyb_rscf00006532.1.g00001.1, FANhyb_rscf00006617.1.g00001.1, FANhyb_rscf00006793.1.g00001.1, FANhyb_rscf00007097.1.g00001.1,
FANhyb_rscf00007155.1.g00001.1, FANhyb_rscf00007285.1.g00001.1, FANhyb_rscf00007405.1.g00001.1, FANhyb_rscf00007432.1.g00001.1, FANhyb_rscf00007437.1.g00001.1, FANhyb_rscf00007473.1.g00001.1, FANhyb_rscf00007482.1.g00001.1, FANhyb_rscf00007526.1.g00001.1
